Pyrimidine biosynthesis in Rummeliibacillus stabekisii PP9

Genome GCF_001617605.1 (Bacilli); 9 of 10 orthologous groups present.

- PyrB, Asparta (COG0540; Hte carbamoyltransferase, catalytic subunit): ATY39_RS02295 (WP_066785255.1, 306 aa)
- AllB, Dihydroorotase (COG0044; EC 3.5.2.3): ATY39_RS02300 (WP_066785256.1, 426 aa), ATY39_RS05500 (WP_066786953.1, 446 aa), ATY39_RS05505 (WP_066786956.1, 451 aa)
- PyrD, Dihydroorotate dehydrogenase (COG0167; EC 1.3.5.2): ATY39_RS02320 (WP_066785265.1, 303 aa)
- PyrE, Orotate phosphoribosyltransferase (COG0461; EC 2.4.2.10): ATY39_RS02330 (WP_066791833.1, 209 aa)
- PyrF, Orotidine-5'-phosphate decarboxylase (COG0284; EC 4.1.1.23): ATY39_RS02325 (WP_066785266.1, 235 aa)
- Adk, Adenylate kinase (COG0563; EC 2.7.4.3): ATY39_RS14295 (WP_066790873.1, 217 aa)
- PyrH, Uridylate kinase (COG0528; EC 2.7.4.22): ATY39_RS03130 (WP_066785685.1, 245 aa)
- Ndk, Nucleoside diphosphate kinase (COG0105; EC 2.7.4.6): ATY39_RS03790 (WP_066786060.1, 139 aa), ATY39_RS06580 (WP_066787544.1, 336 aa)
- PyrG, CTP synthase (UTP-ammonia lyase) (COG0504; EC 6.3.4.2): ATY39_RS16740 (WP_066791718.1, 530 aa)
Not found in this genome: PyrC (COG0418)
